Alginate biosynthesis in Pantoea coffeiphila

Class: Glycan biosynthesis. Proteins placed by automatic annotation (unreviewed entries).

Other members. Genes: CQW29_02765 (A0A2S9IFN1), CQW29_02760 (A0A2S9IFN5)
